methylglyoxal degradation I

Organism: Volvox carteri
Source: VcarteriCyc enzyme list, placed on PMN pathways by enzyme name (computationally predicted pathway/genome database)

Steps:
1. methylglyoxal + glutathione => (R)-S-lactoylglutathione (EC 4.4.1.5; GLYOXI-RXN)
   enzyme: glyoxalase I, encoded by Vocar.0009s0073
   follows step 2
2. (R)-S-lactoylglutathione + H2O => H+ + glutathione + (R)-lactate (EC 3.1.2.6; GLYOXII-RXN)
   enzyme: Hydroxyacylglutathione hydrolase, encoded by Vocar.0001s1067, Vocar.0012s0301
3. a ubiquinone + (R)-lactate [in] => a ubiquinol + pyruvate [in] (EC 1.1.5.12; DLACTDEHYDROGFAD-RXN; location: inner membrane (sensu Gram-negative Bacteria))
   enzyme: D-lactate dehydrogenase, encoded by Vocar.0003s0187

Genes (4): Vocar.0009s0073, Vocar.0001s1067, Vocar.0012s0301, Vocar.0003s0187

Identifier: PWY-5386
Pathway class: Methylglyoxal Detoxification
Linked pathways: pyruvate -> pyruvate decarboxylation to acetyl CoA; methylglyoxal -> L-threonine degradation III (to methylglyoxal)
Evidence in the reference record: experimental

Summary (from the reference record of this pathway):
General Information: The glyoxalase system consists of two enzymes, lactoylglutathione lyase (glyoxalase I, EC 4.4.1.5) and hydroxyacylglutathione hydrolase (glyoxalase II, EC 3.1.2.6) that act coordinately to convert a variety of α-keto aldehydes into hydroxyacids in the presence of glutathione. Glyoxalase I, a Zn(II) or Ni(II) metalloprotein, is capable of forming (2-hydroxyacyl)-glutathione from a variety of α-ketoaldehydes in the presence of glutathione. These glutathione thiolesters are then hydrolyzed by glyoxalase II to form free hydroxyacids and simultaneously regenerate glutathione. The glyoxalase system has been found in all organisms studied to date; however, its exact role in the cell has still not been clearly defined. Although glyoxalase I and II can utilize a number of 2-oxoaldehydes, the primary physiological substrate of the glyoxalase system appears to be methylglyoxal (MG), a cytotoxic compound formed primarily as a byproduct of carbohydrate and lipid metabolism [PMID 2021650, 7213621, 8805566]. MG is both mutagenic and cytotoxic: it reacts with DNA to form modified guanylate residues and interstrand crosslinks; MG also reacts with proteins to form glycosylamine derivatives of arginine and lysine and hemithioacetals with cysteines. Therefore it has been postulated that one of the main roles of the glyoxalase system is the glutathione-based detoxification of MG.
